Pathway: Peptidoglycan biosynthesis - Stenotrophomonas pavanii
KEGG pathway spaq00550
Organism: Stenotrophomonas pavanii (Prokaryotes > Bacteria > other Gammaproteobacteria > Stenotrophomonas)
Genes are placed on KEGG's reference pathway by orthology. The organism may not use every step.
Only part of this genome's gene assignments is listed here.
Class: Metabolism > Glycan biosynthesis and metabolism

Reactions
- UDP-N-acetyl-alpha-D-glucosamine => UDP-N-acetyl-3-(1-carboxyvinyl)-D-glucosamine. Phosphoenolpyruvate + UDP-N-acetyl-alpha-D-glucosamine <=> UDP-N-acetyl-3-(1-carboxyvinyl)-D-glucosamine + Orthophosphate (R00660, EC 2.5.1.7). Catalysed by UDP-N-acetylglucosamine 1-carboxyvinyltransferase: murA (STNY_R10810).
- UDP-N-acetyl-3-(1-carboxyvinyl)-D-glucosamine => UDP-N-acetylmuramate. UDP-N-acetylmuramate + NAD+ <=> UDP-N-acetyl-3-(1-carboxyvinyl)-D-glucosamine + NADH + H+ (R03191, EC 1.3.1.98). Catalysed by UDP-N-acetylmuramate dehydrogenase: murB (STNY_R18340).
- MurAc(oyl-L-Ala-D-gamma-Glu-L-Lys-D-Ala-D-Ala)-diphospho-undecaprenol => Undecaprenyl-diphospho-N-acetylmuramoyl-(N-acetylglucosamine)-L-alanyl-gamma-D-glutamyl-L-lysyl-D-alanyl-D-alanine. MurAc(oyl-L-Ala-D-gamma-Glu-L-Lys-D-Ala-D-Ala)-diphospho-undecaprenol + UDP-N-acetyl-alpha-D-glucosamine <=> Undecaprenyl-diphospho-N-acetylmuramoyl-(N-acetylglucosamine)-L-alanyl-gamma-D-glutamyl-L-lysyl-D-alanyl-D-alanine + UDP (R05662, EC 2.4.1.227). Catalysed by UDP-N-acetylglucosamine--N-acetylmuramyl-(pentapeptide) pyrophosphoryl-undecaprenol N-acetylglucosamine transferase: murG (STNY_R06770).
- Undecaprenyl-diphospho-N-acetylmuramoyl-L-alanyl-D-glutamyl-meso-2,6-diaminopimeloyl-D-alanyl-D-alanine => Undecaprenyl-diphospho-N-acetylmuramoyl-(N-acetylglucosamine)-L-alanyl-D-glutamyl-meso-2,6-diaminopimeloyl-D-alanyl-D-alanine. Undecaprenyl-diphospho-N-acetylmuramoyl-L-alanyl-D-glutamyl-meso-2,6-diaminopimeloyl-D-alanyl-D-alanine + UDP-N-acetyl-alpha-D-glucosamine <=> Undecaprenyl-diphospho-N-acetylmuramoyl-(N-acetylglucosamine)-L-alanyl-D-glutamyl-meso-2,6-diaminopimeloyl-D-alanyl-D-alanine + UDP (R05032, EC 2.4.1.227). Catalysed by UDP-N-acetylglucosamine--N-acetylmuramyl-(pentapeptide) pyrophosphoryl-undecaprenol N-acetylglucosamine transferase: murG.
- UDP-N-acetyl-3-(1-carboxyvinyl)-D-glucosamine => UDP-N-acetylmuramate. UDP-N-acetylmuramate + NADP+ <=> UDP-N-acetyl-3-(1-carboxyvinyl)-D-glucosamine + NADPH + H+ (R03192, EC 1.3.1.98). Catalysed by UDP-N-acetylmuramate dehydrogenase: murB.
- D-Alanine <=> D-Alanyl-D-alanine. ATP + 2 D-Alanine <=> ADP + Orthophosphate + D-Alanyl-D-alanine (R01150, EC 6.3.2.4). Catalysed by D-alanine-D-alanine ligase: STNY_R06790.
- trans,trans-Farnesyl diphosphate => di-trans,poly-cis-Undecaprenyl diphosphate. trans,trans-Farnesyl diphosphate + 8 Isopentenyl diphosphate <=> di-trans,poly-cis-Undecaprenyl diphosphate + 8 Diphosphate (R06447, EC 2.5.1.31). Catalysed by undecaprenyl diphosphate synthase: uppS (STNY_R13810).
- di-trans,poly-cis-Undecaprenyl diphosphate => di-trans,poly-cis-Undecaprenyl phosphate. di-trans,poly-cis-Undecaprenyl diphosphate + H2O <=> di-trans,poly-cis-Undecaprenyl phosphate + Orthophosphate (R05627, EC 3.6.1.27). Catalysed by undecaprenyl-diphosphatase: STNY_R01150; undecaprenyl-diphosphatase: STNY_R08810.

Other genes on the map
- STNY_R06720: cell division protein [K03587; EC 3.4.16.4]
- ftsW (STNY_R06760): putative lipid II flippase FtsW [K03588; EC 2.4.99.28]
- mtgA (STNY_R32300): peptidoglycan glycosyltransferase [K03814; EC 2.4.99.28]
- mrcB (STNY_R32660): penicillin-binding protein 1B [K05365; EC 2.4.99.28, 3.4.16.4]
- pbpC (STNY_R31930): penicillin-binding protein 1C [K05367; EC 2.4.99.28]
- mrdA (STNY_R36660): penicillin-binding protein 2 [K05515; EC 3.4.16.4]
- rodA (STNY_R36640): peptidoglycan glycosyltransferase [K05837; EC 2.4.99.28]
- rodA (STNY_R36650): peptidoglycan glycosyltransferase [K05837; EC 2.4.99.28]
- STNY_R12200: D-alanyl-D-alanine carboxypeptidase family protein [K07260; EC 3.4.17.14]
